Organism: Beta vulgaris subsp. vulgaris
Source: MapMan bin assignment (MapMan store resource 534)

Genes assigned to this bin (3):
- bv6_153260_nnfj
- bv2_032910_fdft
- bv8_195480_umzi

MapMan bin: Protein modification > phosphorylation > protein kinase (Aurora)
Identifier: 18.4.7
Parent bin: Protein modification > phosphorylation
